MapMan bin: Protein biosynthesis > organelle machinery > mitochondrial ribosome > large ribosomal subunit proteome > component mtRPL2-C-terminal
Species: Setaria italica
Database: MapMan bin assignment (PLAZA 5.0)
Identifier: 17.7.1.1.3
Parent bin: Protein biosynthesis > organelle machinery > mitochondrial ribosome > large ribosomal subunit proteome

Genes assigned to this bin (2):
- Seita.4G243200
- Seita.2G143900
